Organism: Aspergillus fumigatus A1163. Proteins placed by automatic annotation (unreviewed entries).

Member: tRNA carboxymethyluridine synthase (EC 2.3.1.311). Genes: AFUB_053700 (B0Y3C3)
  uridine(34) in tRNA + acetyl-CoA + S-adenosyl-L-methionine + H2O = 5-(carboxymethyl)uridine(34) in tRNA + 5'-deoxyadenosine + L-methionine + CoA + 2 H(+) [RHEA:61020]
Other members. Genes: NCS6 (AFUB_005050, B0XNP9), AFUB_042290 (B0XYW2), AFUB_058700 (B0Y0V8), AFUB_064230 (B0Y5Q6), AFUB_093190 (B0YCU1), AFUB_094130 (B0YD35)

Pathway: 5-methoxycarbonylmethyl-2-thiouridine-tRNA biosynthesis (trna modification) in Aspergillus fumigatus A1163.
